Organism: Flavobacterium indicum GPTSA100-9 = DSM 17447. Proteins placed by automatic annotation (unreviewed entries).

Other members. Genes: KQS_13820 (H8XS77)

Pathway: UDP-alpha-D-xylose biosynthesis (nucleotide-sugar biosynthesis) in Flavobacterium indicum GPTSA100-9 = DSM 17447.
